# Ccdc183
Organism: Rattus norvegicus (translated from human by orthology)
Evidence: text mining, prediction, high-throughput screens or automatic expansion of pathway diagrams; not curated as such by hand
Identifier: B1H281

Text-mined or predicted regulation:
- Transcription factors without a cited paper, each regulates transcription of Ccdc183: Cebpd, Mbd3 [ReMap, DoRothEA confidence D]; E2f6, Ep300, Max, Myc, Tal1, Tbp [ENCODE-distal]; Foxa1 [ENCODE-proximal, PAZAR, DoRothEA confidence D]; Hnf4a, Tfap2c [PAZAR, DoRothEA confidence D]